A KEGG organism pathway
Organism: Paralcaligenes sp. KSB-10 (Prokaryotes > Bacteria > Betaproteobacteria > Paralcaligenes)
Projected from a reference pathway through KEGG orthologs, so not all of it need apply to this organism.

[Reaction sequence 1 (genes listed for only part of it)]
1) D-Galactose <=> alpha-D-Galactose (R10619, EC 5.1.3.3). Catalysed by aldose 1-epimerase: LSG25_00425.
2) alpha-D-Galactose => alpha-D-Galactose 1-phosphate. Reaction R01092. No gene is listed for this step.
3) alpha-D-Galactose 1-phosphate + UDP-glucose <=> UDP-alpha-D-galactose + D-Glucose 1-phosphate. Reaction R00955. No gene is listed for this step.
4) UDP-alpha-D-galactose <=> UDP-glucose. UDP-glucose <=> UDP-alpha-D-galactose (R00291, EC 5.1.3.2). Catalysed by UDP-glucose 4-epimerase: galE (LSG25_16715).

[Further reactions]
2-Dehydro-3-deoxy-D-galactonate => 2-Dehydro-3-deoxy-6-phospho-D-galactonate. ATP + 2-Dehydro-3-deoxy-D-galactonate <=> ADP + 2-Dehydro-3-deoxy-6-phospho-D-galactonate (R03387, EC 2.7.1.58). Catalysed by 2-dehydro-3-deoxygalactonokinase: LSG25_03495.
2-Dehydro-3-deoxy-6-phospho-D-galactonate => D-Glyceraldehyde 3-phosphate. 2-Dehydro-3-deoxy-6-phospho-D-galactonate <=> Pyruvate + D-Glyceraldehyde 3-phosphate (R01064, EC 4.1.2.21). Catalysed by 2-dehydro-3-deoxyphosphogalactonate aldolase: LSG25_03490.
D-Glucose 1-phosphate <=> UDP-glucose. UTP + D-Glucose 1-phosphate <=> Diphosphate + UDP-glucose (R00289, EC 2.7.7.9). Catalysed by UTP--glucose-1-phosphate uridylyltransferase: galU (LSG25_14180).
D-Glucose 1-phosphate <=> alpha-D-Glucose 6-phosphate (R00959, EC 5.4.2.2). Catalysed by phosphoglucomutase: pgm (LSG25_02755); phosphomannomutase / phosphoglucomutase: LSG25_19330.

This pathway is Galactose metabolism - Paralcaligenes sp. KSB-10.
KEGG pathway park00052
Class: Metabolism > Carbohydrate metabolism
